One subsystem of AGORA2 Vibrio rotiferianus DAT722, a genome-scale metabolic model of Vibrio rotiferianus DAT722, version 2.01: 5 reactions and 4 genes.

1. D-Fructose 1-Phosphate D-Glyceraldehyde-3-Phosphate-Lyase, EC 4.1.2.13
   D-Fructose 1-phosphate <=> Dihydroxyacetone phosphate + D-Glyceraldehyde  (cytosol)
   Genes: Vibrio_rotiferianus_DAT722__.RAST.CDS.2020
   Rhea 30854; KEGG R02568; MetaNetX MNXR99460

2. Hexokinase (D-Mannose:ATP), EC 2.7.1.1, 2.7.1.7
   ATP + D-Mannose => ADP + H+ + D-Mannose 6-phosphate  (cytosol)
   Rhea 11031; KEGG R01326; MetaNetX MNXR95795

3. Mannose-6-Phosphate Isomerase, EC 5.3.1.8
   D-Mannose 6-phosphate <=> D-Fructose 6-phosphate  (cytosol)
   Genes: Vibrio_rotiferianus_DAT722__.RAST.CDS.698 or Vibrio_rotiferianus_DAT722__.RAST.CDS.1278
   KEGG R01819; MetaNetX MNXR101382

4. Hexokinase (D-Fructose:ATP), EC 2.7.1.1, 2.7.1.4
   ATP + D-Fructose => ADP + D-Fructose 6-phosphate + H+  (cytosol)
   KEGG R00867; MetaNetX MNXR100614

5. Alpha-galactosidase (EC 3.2.1.22)
   H2O + mannotriose (beta-1,4) <=> D-Galactose + Melibiose  (cytosol)
   Genes: Vibrio_rotiferianus_DAT722__.RAST.CDS.2540
   MetaNetX MNXR79744

Genes: Vibrio_rotiferianus_DAT722__.RAST.CDS.2020, Vibrio_rotiferianus_DAT722__.RAST.CDS.698, Vibrio_rotiferianus_DAT722__.RAST.CDS.1278, Vibrio_rotiferianus_DAT722__.RAST.CDS.2540

Subsystem: Fructose and mannose metabolism